Major pathway of rRNA processing in the nucleolus and cytosol

Organism: Danio rerio
Source: Reactome R-DRE-6791226; GO: rRNA processing (GO:0006364)

Inferred computationally, by protein orthology, from the curated human pathway; names of forms and residue numbers follow that pathway's proteins.

References, PMID: 22342225, 23973377, 25877921, 25346433, 12150911, 21956940, 21318072, 12068309, 23412654, 11862453

Part of: rRNA processing in the nucleus and cytosol

Steps, following the curated links (steps without a link are placed after those that make their inputs):

(1) 32S pre-rRNA is nucleolytically processed at site 4 (4a) to yield 12S pre-rRNA and 28S rRNA
Reaction: 32S pre-rRNA:Rix1:LAS1L:NOL9:SENP3 -> 28S rRNA:12S pre-rRNA:Rix1:LAS1L:NOL9:SENP3:PeBoW
Location: nucleoplasm
Positive regulators: LAS1L | NOL9 | PeBoW complex | GNL3:EBNA1BP2:DDX21:PES1
Where:
  32S pre-rRNA:Rix1:LAS1L:NOL9:SENP3 = complex of LAS1L, Rix1 complex, Ghost homologue of 32S pre-rRNA, senp3b, PeBoW complex, NOL9
  Rix1 complex = complex of PELP1, TEX10, WDR18
  PeBoW complex = complex of PES1, BOP1, WDR12
  28S rRNA:12S pre-rRNA:Rix1:LAS1L:NOL9:SENP3:PeBoW = complex of LAS1L, Rix1 complex, Ghost homologue of 12S pre-rRNA, senp3b, Ghost homologue of 28S rRNA, NOL9
  GNL3:EBNA1BP2:DDX21:PES1 = complex of PES1, GNL3, ebna1bp2, DDX21
References, PMID: 22190735, 21063389, 17189298, 19106111, 17353269, 16738141, 16043514
Next: step 2

(2) 12S pre-rRNA is nucleolytically processed to yield 5.8S rRNA
Reaction: 28S rRNA:12S pre-rRNA:Rix1:LAS1L:NOL9:SENP3:PeBoW [nucleoplasm] -> 60S ribosomal complex [cytosol]
Positive regulators: mtrex [nucleoplasm] | exosc10 [nucleoplasm] | isg20l2 [nucleoplasm] | C1D [nucleoplasm] | DIS3 [nucleoplasm] | mphosph6 [nucleoplasm] | ERI1 [nucleoplasm]
Where:
  60S ribosomal complex = complex of RPL18A, Ghost homologue of 28S rRNA, RPL22,RPL22L1, ubc(77-128), Ghost homologue of RPL37A, RPL31, RPL3, RPL36, RPLP1, RPL8, RPL11, RPL17, RPL27, Ghost homologue of RPL27A, rplp2b, RPL30, RPL24, RPL14, Ghost homologue of RPL41, RPL7, RPL32, RPL38, RPL12, RPL35A, RPL36A, RPL29, Ghost homologue of 5S rRNA, RPLP0, RPL18, RPL35, RPL26, RPL34, RPL39, RPL6, RPL10A, RPL15, RPL13A, rpl5b, RPL10, RPL23A, RPL4, Ghost homologue of RPL37, Ghost homologue of 5.8S rRNA, RPL19, RPL21, RPL28, Ghost homologue of RPL9, RPL7A, RPL13, RPL23
  RPL22,RPL22L1 = any of RPL22, rpl22l1
References, PMID: 17412707, 20531386, 18438418, 18065403

(3) 18SE pre-rRNA in pre-40S particles is nucleolytically processed during translocation from the nucleus to the cytosol
Reaction: 18SE pre-40S particle [nucleoplasm] + RIOK3 [cytosol] -> RIOK1 [cytosol] + LTV1 [cytosol] + TSR1 [cytosol] + NOB1 [cytosol] + RIOK2 [cytosol] + 40S ribosomal complex [cytosol] + RIOK3 [cytosol] + CSNK1E [cytosol] + CSNK1D (csnk1db) [cytosol] + BYSL [cytosol] + PNO1 [cytosol]
Catalyst: NOB1 [cytosol], RNA endonuclease activity
Positive regulators: CSNK1D (csnk1db) [cytosol] | CSNK1E [cytosol] | bud23 [nucleoplasm]
Where:
  18SE pre-40S particle = complex of RPP21, RPS20, RPS7, RPS23, RPS2(2-293), RPS27,RPS27L, CSNK1E, RPSA, RPP38, RPS9, Ghost homologue of RPP25, RPS15, RPS5, RPS11, RPS18, RPS15A, RPS3A, PNO1, RIOK2, Ghost homologue of RPS24, RPS19, RIOK1, RPS3, NOB1, RPS21, RPS16, LTV1, RPS25, RPS27A(77-156), RPS12, Homologues of RPS26, RPS4X, RPS28, RPP30, TSR1, Ghost homologue of 18SE pre-rRNA, RPS29, BYSL, Ghost homologue of RPP14, CSNK1D (csnk1db), RPP40, RPS6, RPS13, rps8b, Ghost homologue of FAU, RPS14, RPS10, RPS17 (zgc:114188)
  RPS27,RPS27L = any of rps27.2, RPS27L
  Homologues of RPS26 = any of RPS26, rps26l
  40S ribosomal complex = complex of RPS15A, RPS19, RPS5, RPS23, RPS9, RPS15, RPS20, RPS27,RPS27L, RPS29, Homologues of RPS26, RPS7, RPS2(1-293), RPS25, RPS6, Ghost homologue of FAU, RPS3A, RPS10, RPS16, RPS21, Ghost homologue of RPS24, RPS11, RPS12, RPS3, RPSA, RPS14, RPS27A(77-156), RPS13, Ghost homologue of 18S rRNA, RPS4X, rps8b, RPS17 (zgc:114188), RPS28, RPS18
References, PMID: 24424021, 25525153, 16037817, 23482395, 21097556, 22072790, 19564402, 20805244, 19801658

Genes (109): E7FE01, F1QFV6, F1RE30, bop1, bud23, bysl, c1d, csnk1db, csnk1e, ddx21, ebna1bp2, eri1, exosc10, gnl3, isg20l2, las1l, ltv1, mphosph6, mtrex, nob1, nol9, pes1, pno1, riok1, riok2, riok3, rpl10, rpl10a, rpl11, rpl12, rpl13, rpl13a, rpl14, rpl15, rpl17, rpl18, rpl18a, rpl19, rpl21, rpl22, rpl22l1, rpl23, rpl23a, rpl24, rpl26, rpl27, rpl29, rpl3, rpl30, rpl31, rpl32, rpl34, rpl35, rpl35a, rpl36, rpl36a, rpl38, rpl39, rpl4, rpl5b, rpl6, rpl7, rpl7a, rpl8, rplp0, rplp1, rplp2b, rpp21, rpp30, rpp38, rpp40, rps10, rps11, rps12, rps13, rps14, rps15, rps15a, rps16, rps18, rps19, rps2, rps20, rps21, rps23, rps25, rps26, rps26l, rps27.2, rps27a, rps27l, rps28, rps29, rps3, rps3a, rps4x, rps5, rps6, rps7, rps8b, rps9, rpsa, senp3b, tex10, tsr1, ubc, wdr12, wdr18, zgc:114188